# Myeloperoxidase Deficiency

Organism: Mus musculus
Source: Rat Genome Database disease ontology annotations
Evidence codes: ISO sequence orthology

Genes annotated directly (2):
- Calr (calreticulin): ISO PMID:27013444
- Mpo (myeloperoxidase): ISO from CTD; ISO from OMIM; ISO from ClinVar PMID:15108282

Identifier: DOID:9002575
Synonyms: MPOD; MPO deficiency
Parent terms: is a inherited metabolic disorder
